Entner-Doudoroff pathway in Halomonas elongata DSM 2581

Genome GCF_000196875.2 (Gammaproteobacteria); 1 of 1 orthologous groups present.

- Eda, 2-keto-3-deoxy-6-phosphogluconate aldolase (COG0800; EC 4.1.2.14): HELO_RS04190 (WP_013331536.1, 217 aa), HELO_RS14480 (WP_013333391.1, 220 aa)
  2-dehydro-3-deoxy-6-phospho-D-gluconate = D-glyceraldehyde 3-phosphate + pyruvate
